Thyroid hormone biosynthesis in Oreocharis arfaki

Class: Hormone biosynthesis. Proteins placed by automatic annotation (unreviewed entries).

Member: NAD(P)H oxidase (H2O2-forming) (EC 1.6.3.1). Genes: Duox2 (OREARF_R07448, A0A7K6JSY8)
  NADH + O2 + H(+) = H2O2 + NAD(+) [RHEA:11264]
  NADPH + O2 + H(+) = H2O2 + NADP(+) [RHEA:11260]
